A KEGG organism pathway
Organism: Microbacterium oleivorans (Prokaryotes > Bacteria > Actinomycetota > Microbacterium)
Derived from the reference map by orthology, which does not show that the pathway is active here.

## Reaction sequence 1
1) L-Aspartate => 4-Phospho-L-aspartate. ATP + L-Aspartate <=> ADP + 4-Phospho-L-aspartate (R00480, EC 2.7.2.4). Catalysed by aspartate kinase: ask (BWL13_00766).
2) 4-Phospho-L-aspartate => L-Aspartate 4-semialdehyde. L-Aspartate 4-semialdehyde + Orthophosphate + NADP+ <=> 4-Phospho-L-aspartate + NADPH + H+ (R02291, EC 1.2.1.11). Catalysed by aspartate-semialdehyde dehydrogenase: asd (BWL13_00769).
3) L-Aspartate 4-semialdehyde => (2S,4S)-4-Hydroxy-2,3,4,5-tetrahydrodipicolinate. L-Aspartate 4-semialdehyde + Pyruvate <=> (2S,4S)-4-Hydroxy-2,3,4,5-tetrahydrodipicolinate + H2O (R10147, EC 4.3.3.7). Catalysed by 4-hydroxy-tetrahydrodipicolinate synthase: dapA (BWL13_00927).
4) (2S,4S)-4-Hydroxy-2,3,4,5-tetrahydrodipicolinate => 2,3,4,5-Tetrahydrodipicolinate. 2,3,4,5-Tetrahydrodipicolinate + NAD+ + H2O <=> (2S,4S)-4-Hydroxy-2,3,4,5-tetrahydrodipicolinate + NADH + H+ (R04198, EC 1.17.1.8). Catalysed by 4-hydroxy-tetrahydrodipicolinate reductase: dapB (BWL13_00918). Alternatively: 2,3,4,5-Tetrahydrodipicolinate + NADP+ + H2O <=> (2S,4S)-4-Hydroxy-2,3,4,5-tetrahydrodipicolinate + NADPH + H+ (R04199, EC 1.17.1.8). Catalysed by 4-hydroxy-tetrahydrodipicolinate reductase: dapB.
5) 2,3,4,5-Tetrahydrodipicolinate => N-Succinyl-2-L-amino-6-oxoheptanedioate. Succinyl-CoA + 2,3,4,5-Tetrahydrodipicolinate + H2O <=> CoA + N-Succinyl-2-L-amino-6-oxoheptanedioate (R04365, EC 2.3.1.117). Catalysed by 2,3,4,5-tetrahydropyridine-2,6-dicarboxylate N-succinyltransferase: dapD (BWL13_01712).
6) N-Succinyl-2-L-amino-6-oxoheptanedioate <=> N-Succinyl-LL-2,6-diaminoheptanedioate. N-Succinyl-LL-2,6-diaminoheptanedioate + 2-Oxoglutarate <=> N-Succinyl-2-L-amino-6-oxoheptanedioate + L-Glutamate (R04475, EC 2.6.1.17). Catalysed by acetylornithine/N-succinyldiaminopimelate aminotransferase: argD (BWL13_00973); N-succinyldiaminopimelate aminotransferase: dapC (BWL13_01672).
7) N-Succinyl-LL-2,6-diaminoheptanedioate => LL-2,6-Diaminoheptanedioate. N-Succinyl-LL-2,6-diaminoheptanedioate + H2O <=> Succinate + LL-2,6-Diaminoheptanedioate (R02734, EC 3.5.1.18). Catalysed by succinyl-diaminopimelate desuccinylase: dapE_2 (BWL13_01711).
8) LL-2,6-Diaminoheptanedioate <=> meso-2,6-Diaminoheptanedioate (R02735, EC 5.1.1.7). Catalysed by diaminopimelate epimerase: dapF (BWL13_00941).
9) meso-2,6-Diaminoheptanedioate => L-Lysine. meso-2,6-Diaminoheptanedioate <=> L-Lysine + CO2 (R00451, EC 4.1.1.20). Catalysed by diaminopimelate decarboxylase: lysA (BWL13_02102).

## Further reactions
  meso-2,6-Diaminoheptanedioate => UDP-N-acetylmuramoyl-L-alanyl-gamma-D-glutamyl-meso-2,6-diaminopimelate. ATP + UDP-N-acetylmuramoyl-L-alanyl-D-glutamate + meso-2,6-Diaminoheptanedioate <=> ADP + Orthophosphate + UDP-N-acetylmuramoyl-L-alanyl-gamma-D-glutamyl-meso-2,6-diaminopimelate (R02788, EC 6.3.2.13). Catalysed by UDP-N-acetylmuramoyl-L-alanyl-D-glutamate--2,6-diaminopimelate ligase: murE (BWL13_02072).
  UDP-N-acetylmuramoyl-L-alanyl-gamma-D-glutamyl-meso-2,6-diaminopimelate => UDP-N-acetylmuramoyl-L-alanyl-D-glutamyl-6-carboxy-L-lysyl-D-alanyl-D-alanine. ATP + UDP-N-acetylmuramoyl-L-alanyl-gamma-D-glutamyl-meso-2,6-diaminopimelate + D-Alanyl-D-alanine <=> ADP + Orthophosphate + UDP-N-acetylmuramoyl-L-alanyl-D-glutamyl-6-carboxy-L-lysyl-D-alanyl-D-alanine (R04617, EC 6.3.2.10). Catalysed by UDP-N-acetylmuramoyl-tripeptide--D-alanyl-D-alanine ligase: murF (BWL13_01044).
  L-Homoserine <=> L-Aspartate 4-semialdehyde. L-Homoserine + NAD+ <=> L-Aspartate 4-semialdehyde + NADH + H+ (R01773, EC 1.1.1.3). Catalysed by homoserine dehydrogenase: hom (BWL13_02101).
  L-Homoserine <=> L-Aspartate 4-semialdehyde. L-Homoserine + NADP+ <=> L-Aspartate 4-semialdehyde + NADPH + H+ (R01775, EC 1.1.1.3). Catalysed by homoserine dehydrogenase: hom.

The pathway described above: Lysine biosynthesis - Microbacterium oleivorans
KEGG pathway moo00300
Class: Metabolism > Amino acid metabolism

## Modules complete in this genome
  Lysine biosynthesis, succinyl-DAP pathway, aspartate => lysine (M00016)
